# Thhalv10004553m.g targets

Organism: Eutrema salsugineum
Source: PlantRegMap
Method: promoter scan with the factor's binding motif, no further support

Genes with the motif in their promoter (263):
Thhalv10015660m.g, Thhalv10008847m.g, Thhalv10010465m.g, Thhalv10006481m.g, Thhalv10017283m.g, Thhalv10027277m.g, Thhalv10029429m.g, Thhalv10010475m.g, Thhalv10003086m.g, Thhalv10005666m.g, Thhalv10027622m.g, Thhalv10002746m.g, Thhalv10023927m.g, Thhalv10008595m.g, Thhalv10015001m.g, Thhalv10014540m.g, Thhalv10023643m.g, Thhalv10013645m.g, Thhalv10013498m.g, Thhalv10026943m.g, Thhalv10020413m.g, Thhalv10014556m.g, Thhalv10010248m.g, Thhalv10019703m.g, Thhalv10002924m.g,
Thhalv10015688m.g, Thhalv10010225m.g, Thhalv10016723m.g, Thhalv10028199m.g, Thhalv10009982m.g, Thhalv10022341m.g, Thhalv10019325m.g, Thhalv10028053m.g, Thhalv10019882m.g, Thhalv10019397m.g, Thhalv10009158m.g, Thhalv10014347m.g, Thhalv10012058m.g, Thhalv10026912m.g, Thhalv10011239m.g, Thhalv10027580m.g, Thhalv10022078m.g, Thhalv10012419m.g, Thhalv10019901m.g, Thhalv10026747m.g, Thhalv10023655m.g, Thhalv10003411m.g, Thhalv10001627m.g, Thhalv10024809m.g, Thhalv10020904m.g,
Thhalv10018511m.g, Thhalv10020332m.g, Thhalv10002760m.g, Thhalv10016164m.g, Thhalv10027297m.g, Thhalv10000059m.g, Thhalv10010736m.g, Thhalv10013787m.g, Thhalv10026071m.g, Thhalv10010459m.g, Thhalv10019499m.g, Thhalv10020867m.g, Thhalv10006912m.g, Thhalv10016421m.g, Thhalv10027298m.g, Thhalv10000505m.g, Thhalv10009921m.g, Thhalv10009301m.g, Thhalv10027613m.g, Thhalv10028460m.g, Thhalv10001542m.g, Thhalv10027757m.g, Thhalv10000194m.g, Thhalv10028379m.g, Thhalv10019739m.g,
Thhalv10019941m.g, Thhalv10024051m.g, Thhalv10027659m.g, Thhalv10016840m.g, Thhalv10014366m.g, Thhalv10023978m.g, Thhalv10001746m.g, Thhalv10007318m.g, Thhalv10011667m.g, Thhalv10018012m.g, Thhalv10022943m.g, Thhalv10015352m.g, Thhalv10029391m.g, Thhalv10006418m.g, Thhalv10015073m.g, Thhalv10008837m.g, Thhalv10024229m.g, Thhalv10026514m.g, Thhalv10022481m.g, Thhalv10015674m.g, Thhalv10028382m.g, Thhalv10028863m.g, Thhalv10028471m.g, Thhalv10028068m.g, Thhalv10021540m.g,
Thhalv10001849m.g, Thhalv10000202m.g, Thhalv10017392m.g, Thhalv10027712m.g, Thhalv10011884m.g, Thhalv10001215m.g, Thhalv10020503m.g, Thhalv10015310m.g, Thhalv10027007m.g, Thhalv10027076m.g, Thhalv10006223m.g, Thhalv10027885m.g, Thhalv10011810m.g, Thhalv10011997m.g, Thhalv10011363m.g, Thhalv10026042m.g, Thhalv10002909m.g, Thhalv10005376m.g, Thhalv10022790m.g, Thhalv10009561m.g, Thhalv10017514m.g, Thhalv10025973m.g, Thhalv10002334m.g, Thhalv10023817m.g, Thhalv10017747m.g,
Thhalv10019861m.g, Thhalv10026517m.g, Thhalv10021705m.g, Thhalv10016012m.g, Thhalv10021214m.g, Thhalv10026278m.g, Thhalv10015713m.g, Thhalv10016441m.g, Thhalv10003348m.g, Thhalv10012280m.g, Thhalv10028820m.g, Thhalv10027640m.g, Thhalv10023081m.g, Thhalv10018398m.g, Thhalv10022718m.g, Thhalv10015738m.g, Thhalv10001278m.g, Thhalv10021005m.g, Thhalv10011381m.g, Thhalv10010660m.g, Thhalv10022988m.g, Thhalv10017697m.g, Thhalv10025365m.g, Thhalv10026205m.g, Thhalv10020884m.g,
Thhalv10028915m.g, Thhalv10027338m.g, Thhalv10007305m.g, Thhalv10011725m.g, Thhalv10023986m.g, Thhalv10004783m.g, Thhalv10010090m.g, Thhalv10029107m.g, Thhalv10016759m.g, Thhalv10028042m.g, Thhalv10025441m.g, Thhalv10003025m.g, Thhalv10008627m.g, Thhalv10026263m.g, Thhalv10023218m.g, Thhalv10005392m.g, Thhalv10019606m.g, Thhalv10016064m.g, Thhalv10007620m.g, Thhalv10003450m.g, Thhalv10028311m.g, Thhalv10009754m.g, Thhalv10022944m.g, Thhalv10025589m.g, Thhalv10026956m.g,
Thhalv10005722m.g, Thhalv10018804m.g, Thhalv10000014m.g, Thhalv10029290m.g, Thhalv10017069m.g, Thhalv10018942m.g, Thhalv10017363m.g, Thhalv10021520m.g, Thhalv10017665m.g, Thhalv10021620m.g, Thhalv10017275m.g, Thhalv10013564m.g, Thhalv10012867m.g, Thhalv10026027m.g, Thhalv10001075m.g, Thhalv10004972m.g, Thhalv10003475m.g, Thhalv10018353m.g, Thhalv10002067m.g, Thhalv10012748m.g, Thhalv10001430m.g, Thhalv10001785m.g, Thhalv10010449m.g, Thhalv10012729m.g, Thhalv10001939m.g,
Thhalv10014226m.g, Thhalv10028879m.g, Thhalv10008238m.g, Thhalv10007051m.g, Thhalv10024992m.g, Thhalv10024010m.g, Thhalv10001570m.g, Thhalv10001247m.g, Thhalv10001485m.g, Thhalv10026433m.g, Thhalv10000130m.g, Thhalv10000463m.g, Thhalv10012004m.g, Thhalv10025863m.g, Thhalv10000224m.g, Thhalv10009729m.g, Thhalv10006465m.g, Thhalv10006948m.g, Thhalv10024401m.g, Thhalv10026512m.g, Thhalv10005260m.g, Thhalv10002583m.g, Thhalv10015586m.g, Thhalv10019508m.g, Thhalv10017625m.g,
Thhalv10028546m.g, Thhalv10014740m.g, Thhalv10013722m.g, Thhalv10021686m.g, Thhalv10002461m.g, Thhalv10002284m.g, Thhalv10009691m.g, Thhalv10000648m.g, Thhalv10009550m.g, Thhalv10015011m.g, Thhalv10008786m.g, Thhalv10012140m.g, Thhalv10025539m.g, Thhalv10006794m.g, Thhalv10003717m.g, Thhalv10028013m.g, Thhalv10000614m.g, Thhalv10003376m.g, Thhalv10003883m.g, Thhalv10028576m.g, Thhalv10012443m.g, Thhalv10009796m.g, Thhalv10022183m.g, Thhalv10021151m.g, Thhalv10014614m.g,
Thhalv10025867m.g, Thhalv10024073m.g, Thhalv10014291m.g, Thhalv10019719m.g, Thhalv10023055m.g, Thhalv10009999m.g, Thhalv10015792m.g, Thhalv10009412m.g, Thhalv10004316m.g, Thhalv10010233m.g, Thhalv10024450m.g, Thhalv10006422m.g, Thhalv10026167m.g
